Serine biosynthesis in Candidatus Tenderia electrophaga

Genome GCA_001447805.1 (Gammaproteobacteria); 4 of 4 orthologous groups present.

- SerA, Phosphoglycerate dehydrogenase (COG0111; EC 1.1.1.95): Tel_08470 (ALP53188.1, 387 aa)
- SerC, Phosphoserine aminotransferase (COG1932; EC 2.6.1.52): Tel_08465 (ALP53187.1, 360 aa)
- SerB, Phosphoserine phosphatase (COG0560; EC 3.1.3.3): Tel_00140 (ALP51674.1, 280 aa), Tel_03915 (ALP54731.1, 219 aa), Tel_13535 (ALP54070.1, 476 aa)
- GlyA, Glycine/serine hydroxymethyltransferase (COG0112; EC 2.1.2.1): Tel_01175 (ALP51859.1, 418 aa)
